# Protein export - Enterobacter intestinihominis
KEGG pathway eit03060
Organism: Enterobacter intestinihominis (Prokaryotes > Bacteria > Enterobacteria > Enterobacter)
Projected from a reference pathway through KEGG orthologs, so not all of it need apply to this organism.
Only part of this genome's gene assignments is listed here.
Class: Genetic Information Processing > Folding, sorting and degradation

Genes:
  ffs (ACN6BD_05090): signal recognition particle 4.5S RNA [K01983]
  secE (ACN6BD_01190): preprotein translocase subunit SecE [K03073]
  secF (ACN6BD_04815): preprotein translocase subunit SecF [K03074]
  secG (ACN6BD_19785): preprotein translocase subunit SecG [K03075]
  secY (ACN6BD_20420): preprotein translocase subunit SecY [K03076]
  lspA (ACN6BD_03365): signal peptidase II [K03101; EC 3.4.23.36]
  ftsY (ACN6BD_21085): fused signal recognition particle receptor [K03110]
  tatA (ACN6BD_01015): sec-independent protein translocase protein TatA [K03116]
  yajC (ACN6BD_04805): preprotein translocase subunit YajC [K03210]
  secM (ACN6BD_03655): secretion monitor [K13301]
